Organism: Pseudomonas fildesensis. Proteins placed by automatic annotation (unreviewed entries).

Sub-pathway: ppGpp from GDP
Step 1 of 1: guanosine-3',5'-bis(diphosphate) 3'-diphosphatase (EC 3.1.7.2). Genes: ACR52_10195 (A0A0J8FZJ9)
  guanosine 3',5'-bis(diphosphate) + H2O = GDP + diphosphate + H(+) [RHEA:14253]

Pathway: ppGpp biosynthesis (purine metabolism) in Pseudomonas fildesensis.
